Organism: Oryza sativa Kitaake
Source: MapMan bin assignment (PLAZA 5.0)

Genes assigned to this bin (2):
- OsKitaake02g074500
- OsKitaake01g494000

MapMan bin: Protein homeostasis > protein quality control > ER Quality Control (ERQC) machinery > BiP chaperone system > co-chaperone (P58/ERdj6)
Identifier: 19.1.1.2.3
Parent bin: Protein homeostasis > protein quality control > ER Quality Control (ERQC) machinery > BiP chaperone system
